Arginine biosynthesis in Candidatus Peribacteria bacterium

Genome GCA_023038255.1 (Other_Bacteria); 2 of 12 orthologous groups present.

- CarA, Carbamoylphosphate synthase small subunit (COG0505; EC 6.3.5.5): K8942_02295 (UPA23020.1, 374 aa)
  hydrogencarbonate + L-glutamine + 2 ATP + H2O = carbamoyl phosphate + L-glutamate + 2 ADP + phosphate + 2 H(+)
- CarB, Carbamoylphosphate synthase large subunit (COG0458; EC 6.3.5.5): K8942_02810 (UPA23142.1, 1079 aa)
  hydrogencarbonate + L-glutamine + 2 ATP + H2O = carbamoyl phosphate + L-glutamate + 2 ADP + phosphate + 2 H(+)
Not found in this genome: ArgA (COG1246), ArgJ (COG1364), ArgB (COG0548), ArgC (COG0002), ArgD (COG0160), ArgD (COG4992), ArgE (COG0624), ArgF (COG0078), ArgG (COG0137), ArgH (COG0165)
